Target: Rab5if
Organism: Rattus norvegicus (translated from human by orthology)
Evidence: text mining, prediction, high-throughput screens or automatic expansion of pathway diagrams; not curated as such by hand
Identifier: F7F1P2

Text-mined or predicted regulation:
1. Transcription factors without a cited paper, each regulates transcription of Rab5if: A0A8I5ZMQ8 [ENCODE-proximal, PAZAR, DoRothEA confidence D]; E2f4 [ARACNe-GTEx, PAZAR, DoRothEA confidence D]; Ets1, Fos, Foxp1, Hnf4a [PAZAR, DoRothEA confidence D]; Jun, Jund, Rad21, Spi1 [ENCODE-proximal]